L-histidine degradation into L-glutamate in Maribacter arcticus

Class: Amino-acid degradation. Proteins placed by automatic annotation (unreviewed entries).

Sub-pathway: N-formimidoyl-L-glutamate from L-histidine
Step 1 of 3: histidine ammonia-lyase (EC 4.3.1.3). Genes: SAMN05660866_01305 (A0A1T5B0R0)
  L-histidine = trans-urocanate + NH4(+) [RHEA:21232]
Step 2 of 3: urocanate hydratase (EC 4.2.1.49). Genes: SAMN05660866_01307 (A0A1T5B1U3)
  4-imidazolone-5-propanoate = trans-urocanate + H2O [RHEA:13101]

Sub-pathway: L-glutamate from N-formimidoyl-L-glutamate (hydrolase route)
Step 1 of 1: formimidoylglutamase (EC 3.5.3.8). Genes: hutG (SAMN05660866_01308, A0A1T5B184)
  N-formimidoyl-L-glutamate + H2O = formamide + L-glutamate [RHEA:22492]
